A KEGG organism pathway
Organism: Ornithorhynchus anatinus (platypus) (Eukaryotes > Animals > Mammals > Monotremata)
Genes are placed on KEGG's reference pathway by orthology. The organism may not use every step.

[Interactions and regulation (reference wiring, genes placed by orthology)]
- Ultra-long-chain omega-hydroxy fatty acid binds the complex of KRT3 group (KRT3, KRT4, KRT80, KRT7, KRT79, 100073951 [KRT2], 100078521 [KRT2], 100084867 [KRT2], 100087966 [KRT2], 100089219 [KRT2], 100090360 [KRT2], 100092858 [KRT2], 100092864 [KRT2], 100092878 [KRT2], 100092881 [KRT2], 100092888 [KRT2], 100092892 [KRT2], 100092898 [KRT2], 100092926 [KRT2], 100092929 [KRT2], 103164922 [KRT2], 103164923 [KRT2], 103164924 [KRT2], 103168998 [KRT2], 114814568 [KRT2], 114814569 [KRT2], 114814611 [KRT2], 114814612 [KRT2]) + DSG1 group (DSG1, DSG2, DSG3, DSG4).

[Genes]
- SPTLC3 (100078603): serine palmitoyltransferase, long chain base subunit 3 [K00654; EC 2.3.1.50]
- SPTLC2 (103168431): serine palmitoyltransferase 2 [K00654; EC 2.3.1.50]
- UGCG (100081601): ceramide glucosyltransferase-like [K00720; EC 2.4.1.80]
- GBA1 (114808166): lysosomal acid glucosylceramidase [K01201; EC 3.2.1.45]
- FURIN (100681855): LOW QUALITY PROTEIN: furin [K01349; EC 3.4.21.75]
- CAPN11 (100092537): calpain-11 [K01367; EC 3.4.22.52]
- CAPN1 (100680746): calpain-1 catalytic subunit [K01367; EC 3.4.22.52]
- BLMH (100078861): bleomycin hydrolase [K01372; EC 3.4.22.40]
- PADI2 (100074402): protein-arginine deiminase type-2 [K01481; EC 3.5.3.15]
- 100080358: protein-arginine deiminase type-3 [K01481; EC 3.5.3.15]
- 100082008: protein-arginine deiminase type-4-like [K01481; EC 3.5.3.15]
- 100085150: protein-arginine deiminase type-1-like [K01481; EC 3.5.3.15]
- HAL (100073767): histidine ammonia-lyase-like [K01745; EC 4.3.1.3]
- PPP2R1A (100075412): serine/threonine-protein phosphatase 2A 65 kDa regulatory subunit A alpha isoform-like [K03456]
- PPP2R1B (100090340): serine/threonine-protein phosphatase 2A 65 kDa regulatory subunit A beta isoform-like [K03456]
- PPP2R2D (100082907): serine/threonine-protein phosphatase 2A 55 kDa regulatory subunit B delta isoform-like [K04354]
- PPP2R2A (100089094): serine/threonine-protein phosphatase 2A 55 kDa regulatory subunit B alpha isoform-like [K04354]
- PPP2R2B (100089164): serine/threonine-protein phosphatase 2A 55 kDa regulatory subunit B beta isoform-like [K04354]
- PPP2R2C (100682117): protein phosphatase 2, regulatory subunit B, gamma isoform X1 [K04354]
- PPP2CA (100082155): serine/threonine-protein phosphatase 2A catalytic subunit alpha isoform-like [K04382; EC 3.1.3.16]
- PPP2CB (100082697): serine/threonine-protein phosphatase 2A catalytic subunit alpha isoform-like [K04382; EC 3.1.3.16]
- CASP14 (100079030): caspase-14 [K04401; EC 3.4.22.-]
- KDSR (100083888): 3-ketodihydrosphingosine reductase-like [K04708; EC 1.1.1.102]
- TGM1 (114815908): protein-glutamine gamma-glutamyltransferase K [K05619; EC 2.3.2.13]
- TGM3 (100078177): protein-glutamine gamma-glutamyltransferase E [K05620; EC 2.3.2.13]
- 100681441: protein-glutamine gamma-glutamyltransferase 5-like [K05622; EC 2.3.2.13]
- 114812195: protein-glutamine gamma-glutamyltransferase 5-like [K05622; EC 2.3.2.13]
- ABCA12 (100078007): ATP-binding cassette sub-family A member 12-like [K05646]
- TJP1 (100078517): tight junction protein ZO-1-like [K05701]
- FIS1 (100076199): claudin-15-like [K06087]
- CLDN9 (100078741): claudin-9 [K06087]
- 100080140: claudin-23-like [K06087]
- CLDN1 (100080320): claudin-1-like [K06087]
- CLDN14 (100081677): claudin-14-like [K06087]
- CLDN16 (100081703): claudin-16-like [K06087]
- CLDN10 (100081714): claudin-10A-like [K06087]
- 100083510: claudin-22-like [K06087]
- CLDN19 (100084506): claudin-19-like [K06087]
- CLDN3 (100086136): claudin-3-like [K06087]
- CLDN18 (100087146): claudin-18-like [K06087]
- CLDN5 (100087425): claudin-5-like [K06087]
- CLDN4 (100088704): claudin-4-like [K06087]
- CLDN11 (100092466): claudin-11-like [K06087]
- CLDN20 (100680653): claudin-20-like [K06087]
- CLDN2 (103166235): claudin-2 [K06087]
- CLDN34 (103170849): claudin-34 [K06087]
- 103171455: claudin-15-like isoform X1 [K06087]
- CLDN7 (114808035): claudin-7 [K06087]
- CLDN12 (114813861): claudin-12 [K06087]
- CLDN23 (114814698): claudin-23 [K06087]
- CLDN6 (114815118): claudin-6 [K06087]
- 114815625: putative claudin-24 [K06087]
- CLDN8 (114817683): claudin-8 [K06087]
- 114817733: claudin-17-like [K06087]
- OCLN (100077299): occludin [K06088]
- 100681791: occludin-like [K06088]
- COL4A4 (100073948): collagen, type IV, alpha 4 [K06237]
- COL4A5 (100078067): uncharacterized LOC100078067 [K06237]
- COL4A6 (100078102): collagen alpha-6(IV) chain [K06237]
- COL4A1 (100084401): collagen alpha-1(IV) chain-like [K06237]
- COL4A2 (100084415): collagen alpha-2(IV) chain-like [K06237]
- COL4A3 (103170730): collagen alpha-3(IV) chain isoform X1 [K06237]
- LAMA3 (100074317): laminin, alpha 3 [K06240]
- LAMA5 (100074506): laminin subunit alpha-5 [K06240]
- LAMB3 (100079022): laminin subunit beta-3 [K06244]
- LAMC2 (100085748): laminin, gamma 2 [K06246]
- ITGA6 (100084141): integrin, alpha 6 [K06485]
- ITGB4 (100090852): integrin, beta 4 [K06525]
- DSG1 (100084920): desmoglein 1 [K07596]
- DSG2 (103170353): desmoglein 2 [K07597]
- DSG3 (100084888): desmoglein 3 [K07598]
- DSG4 (100084901): desmoglein 4 [K07599]
- DSC1 (100084947): desmocollin 1 [K07600]
- COL17A1 (100080467): collagen, type XVII, alpha 1 [K07603]
- 100074443: keratin, type I cuticular Ha1-like [K07604]
- 100074485: keratin, type I cuticular Ha3-I-like [K07604]
- 100077389: keratin, type I cytoskeletal 14 [K07604]
- 100079550: keratin, type I cytoskeletal 13-like [K07604]
- 100081910: keratin, type I cytoskeletal 12-like [K07604]
- 100082561: keratin, type I cytoskeletal 13-like [K07604]
- KRT36 (100083734): keratin, type I cuticular Ha6 [K07604]
- 100083755: keratin, type I cuticular Ha6-like [K07604]
- 100083777: keratin, type I cuticular Ha4-like [K07604]
- 100086149: LOW QUALITY PROTEIN: keratin, type I cytoskeletal 15-like [K07604]
- 100088880: keratin, type I cuticular Ha7-like [K07604]
- 100088890: keratin, type I cuticular Ha7 [K07604]
- 100091669: keratin, type I cytoskeletal 27-like [K07604]
- 100091675: keratin, type I cytoskeletal 27-like [K07604]
- 100091681: keratin, type I cytoskeletal 24-like [K07604]
- 100091690: keratin, type I cytoskeletal 24-like [K07604]
- 100091696: keratin, type I cytoskeletal 24-like [K07604]
- 100091718: keratin, type I cytoskeletal 24-like [K07604]
- 100091723: keratin, type I cytoskeletal 25 [K07604]
- 100091728: keratin, type I cytoskeletal 27 [K07604]
- 100091735: keratin, type I cytoskeletal 28 [K07604]
- 100091742: keratin, type I cytoskeletal 10 [K07604]
- 100091750: keratin, type I cytoskeletal 10-like [K07604]
- KRT20 (100091766): keratin, type I cytoskeletal 20 [K07604]
- KRT23 (100091772): keratin, type I cytoskeletal 23 [K07604]
- 100091780: keratin, type I cuticular Ha4 [K07604]
- KRT40 (100091796): keratin, type I cytoskeletal 40 [K07604]
- 100092093: keratin, type I cytoskeletal 17-like [K07604]
- KRT19 (107547508): keratin, type I cytoskeletal 19 [K07604]
- KRT18 (114814771): keratin, type I cytoskeletal 18 [K07604]
- 114815072: keratin, type I cytoskeletal 20-like [K07604]
- 114815087: keratin, type I cuticular Ha1-like [K07604]
- 114815097: keratin, type I cytoskeletal 14-like [K07604]
- 100073951: keratin, type II cytoskeletal 3-like [K07605]
- KRT3 (100074276): keratin, type II cytoskeletal 3 isoform X1 [K07605]
- 100078521: keratin, type II cytoskeletal 8 [K07605]
- KRT4 (100078666): keratin, type II cytoskeletal 4 [K07605]
- 100084867: keratin, type II cytoskeletal 75-like [K07605]
- KRT80 (100086395): keratin, type II cytoskeletal 80 [K07605]
- KRT7 (100087958): keratin, type II cytoskeletal 7 [K07605]
- 100087966: LOW QUALITY PROTEIN: keratin, type II cuticular Hb5-like [K07605]
- KRT79 (100088469): keratin, type II cytoskeletal 79 [K07605]
- 100089219: keratin, type II cuticular Hb5 isoform X1 [K07605]
- 100090360: keratin, type II cuticular Hb4 [K07605]
- 100092858: keratin, type II cytoskeletal 6A-like [K07605]
- 100092864: keratin, type II cuticular Hb1 isoform X1 [K07605]
- 100092878: keratin, type II cytoskeletal 2 epidermal-like [K07605]
- 100092881: keratin, type II cytoskeletal 73 isoform X1 [K07605]
- 100092888: keratin, type II cytoskeletal 72-like [K07605]
- 100092892: keratin, type II cytoskeletal 71 [K07605]
- 100092898: keratin, type II cytoskeletal 71-like [K07605]
- 100092926: keratin, type II microfibrillar, component 7C-like [K07605]
- 100092929: keratin, type II microfibrillar, component 7C-like [K07605]
- 103164922: keratin, type II cuticular Hb2 [K07605]
- 103164923: keratin, type II cuticular Hb5-like [K07605]
- 103164924: keratin, type II cytoskeletal 1b-like [K07605]
- 103168998: keratin, type II cytoskeletal 5-like [K07605]
- 114814568: keratin, type II cytoskeletal 2 epidermal-like [K07605]
- 114814569: keratin, type II cytoskeletal 3-like [K07605]
- 114814611: keratin, type II cytoskeletal 1-like isoform X1 [K07605]
- 114814612: keratin, type II cytoskeletal 75-like isoform X1 [K07605]
- 100087885: arachidonate 12-lipoxygenase [K08021; EC 1.13.11.-]
- PRSS8 (100077713): prostasin [K08664; EC 3.4.21.-]
- 114809098: serine protease 33-like [K08664; EC 3.4.21.-]
- ST14 (100075025): suppressor of tumorigenicity 14 protein isoform X1 [K08670; EC 3.4.21.109]
- PCSK6 (100076276): proprotein convertase subtilisin/kexin type 6 isoform X1 [K08672; EC 3.4.21.-]
- EPHX2 (100093187): epoxide hydrolase 2-like [K08726; EC 3.3.2.10, 3.1.3.76]
- SLC27A1 (100088247): long-chain fatty acid transport protein 1-like [K08745; EC 6.2.1.-]
- SLC27A4 (103169806): long-chain fatty acid transport protein 4 [K08745; EC 6.2.1.-]
- JUP (100086720): junction plakoglobin isoform X1 [K10056]
- ELOVL1 (100081938): elongation of very long chain fatty acids protein 1-like [K10247; EC 2.3.1.199]
- ELOVL4 (100081381): elongation of very long chain fatty acids protein 4-like [K10249; EC 2.3.1.199]
- DSP (100083608): desmoplakin isoform X1 [K10381]
- 100073893: dystonin [K10382]
- EVPL (100083548): envoplakin [K10383]
- LORICRIN (114808056): loricrin [K10385]
- PPL (100080483): periplakin [K10386]
- PKP1 (100077476): plakophilin 1 [K10387]
- PLEC (100076841): plectin [K10388]
- 100074212: serine/threonine-protein phosphatase 2A regulatory subunit B'' subunit beta-like [K11583]
- PPP2R3C (100081222): serine/threonine-protein phosphatase 2A regulatory subunit B'' subunit gamma-like [K11583]
- PPP2R3A (100088744): protein phosphatase 2, regulatory subunit B'', alpha [K11583]
- PPP2R3A (100680948): serine/threonine-protein phosphatase 2A regulatory subunit B'' subunit alpha isoform X1 [K11583]
- PPP2R3B (120638867): serine/threonine-protein phosphatase 2A regulatory subunit B'' subunit beta isoform X1 [K11583]
- PPP2R5D (100077457): protein phosphatase 2, regulatory subunit B', delta [K11584]
- PPP2R5A (100078692): protein phosphatase 2, regulatory subunit B', alpha [K11584]
- PPP2R5E (100078965): protein phosphatase 2, regulatory subunit B', epsilon isoform [K11584]
- PPP2R5C (100079597): serine/threonine-protein phosphatase 2A 56 kDa regulatory subunit gamma isoform-like [K11584]
- PPP2R5B (114810293): serine/threonine-protein phosphatase 2A 56 kDa regulatory subunit beta isoform [K11584]
- PKP2 (100089626): plakophilin 2 [K12642]
- ABHD5 (100078432): 1-acylglycerol-3-phosphate O-acyltransferase ABHD5 isoform X1 [K13699; EC 2.3.1.51]
- COL7A1 (100074505): collagen, type VII, alpha 1 [K16628]
- PNPLA1 (114813289): omega-hydroxyceramide transacylase [K16813; EC 2.3.1.296]
- GBA2 (100084636): non-lysosomal glucosylceramidase [K17108; EC 3.2.1.45]
- S100A10 (114807921): protein S100-A10 [K17274]
- 100074551: cytochrome P450 4F22-like [K17731; EC 1.14.14.177]
- TCHH (103165954): trichohyalin [K18626]
- ALOXE3 (100078389): hydroperoxide isomerase ALOXE3 [K18684; EC 4.2.1.152, 5.4.4.7]
- 114807898: protein S100-A7 [K21126]
- 100093072: protein S100-A8 [K21127]
- 114808162: protein S100-A9 [K21128]
- EPHX3 (100093585): epoxide hydrolase 3 [K22368; EC 3.3.2.10]
- CDSN (100529069): corneodesmosin [K23457]
- S100A1 (114808115): protein S100-A1 [K23758]
- S100A2 (100093329): protein S100-A2 [K23759]
- S100A3 (100093326): protein S100-A3 [K23760]
- S100A4 (100093318): protein S100-A4 [K23761]
- S100A11 (100089848): protein S100-A11/13 [K23765]
- S100A13 (100092595): protein S100-A11/13 [K23765]
- S100A16 (114808112): protein S100-A16 [K23768]
- 100088220: short-chain dehydrogenase/reductase family 9C member 7 [K24425; EC 1.1.1.-]
- ASPRV1 (100090156): retroviral-like aspartic protease 1 [K24552; EC 3.4.23.-]
- CERS3 (100090484): LAG1 longevity assurance homolog 3-like [K24622; EC 2.3.1.297, 2.3.1.298]
- KAZN (100075759): kazrin [K28344]
- PKP3 (103168023): plakophilin 3 [K28841]

This pathway is Cornified envelope formation - Ornithorhynchus anatinus (platypus).
KEGG pathway oaa04382
Class: Organismal Systems > Development and regeneration
